A KEGG organism pathway
Organism: Hyphomonas neptunium (Prokaryotes > Bacteria > Alphaproteobacteria > Hyphomonas)
The steps and any description are KEGG's general ones. This genome's genes are matched to them by orthology.

## Reactions
  Geranylgeranyl diphosphate => Prephytoene diphosphate. 2 Geranylgeranyl diphosphate <=> Diphosphate + Prephytoene diphosphate (R02065, EC 2.5.1.32). Catalysed by 15-cis-phytoene synthase: HNE_0697.
  Prephytoene diphosphate => 15-cis-Phytoene. Prephytoene diphosphate <=> Diphosphate + 15-cis-Phytoene (R04218, EC 2.5.1.32). Catalysed by 15-cis-phytoene synthase: HNE_0697.
  Prephytoene diphosphate => 15-cis-Phytoene. Prephytoene diphosphate <=> all-trans-Phytoene + Diphosphate (R07270, EC 2.5.1.32). Catalysed by 15-cis-phytoene synthase: HNE_0697.

The pathway described above: Carotenoid biosynthesis - Hyphomonas neptunium
KEGG pathway hne00906
Class: Metabolism > Metabolism of terpenoids and polyketides
